EMBL GEMs Mycobacterium sinense E1572: Glycine and Serine Metabolism
Organism: Mycobacterium sinense E1572
6 reactions and 8 genes.
The model file names no subsystems; reactions are grouped by the subsystem or pathway that their identifiers have in BiGG, VMH, KEGG or MetaCyc, so a group may be only a fragment of its pathway.

1. D-serine dehydrogenase (DSERDHr)
   NADP+ + D-Serine ⇌ 2-Aminomalonate semialdehyde + H+ + NADPH  (cytosol)
   Genes: WP_064920886.1 or WP_064922961.1

2. L-serine dehydrogenase (LSERDHr), EC 1.1.1.276
   NADP+ + L-Serine ⇌ 2-Aminomalonate semialdehyde + H+ + NADPH  (cytosol)
   Genes: WP_064920886.1 or WP_064922961.1

3. Phosphoglycerate dehydrogenase (PGCD), EC 1.1.1.95
   3-Phospho-D-glycerate + NAD+ → 3-Phosphohydroxypyruvate + H+ + NADH  (cytosol)
   Genes: WP_064922292.1 or WP_064923654.1

4. Phosphoserine transaminase (PSERT), EC 2.6.1.52
   3-Phosphohydroxypyruvate + L-Glutamate → 2-Oxoglutarate + O-Phospho-L-serine  (cytosol)
   Genes: WP_064921147.1

5. Phosphoserine phosphatase (L-serine) (PSP_L), EC 3.1.3.3
   H2O + O-Phospho-L-serine → Phosphate + L-Serine  (cytosol)
   Genes: WP_064923010.1 or WP_064923906.1

6. Glycine hydroxymethyltransferase, reversible (GHMT2r), EC 2.1.2.1
   L-Serine + 5,6,7,8-Tetrahydrofolate ⇌ Glycine + H2O + 5,10-Methylenetetrahydrofolate  (cytosol)
   Genes: WP_064921035.1

Genes: WP_064920886.1, WP_064922961.1, WP_064921035.1, WP_064922292.1, WP_064923654.1, WP_064921147.1, WP_064923010.1, WP_064923906.1